Protein homeostasis > ubiquitin-proteasome system > ubiquitin-fold protein conjugation > RUB/NEDD8 conjugation (neddylation) > RUB activating E1 heterodimer > small component AXR1/AXL
Actinidia chinensis, MapMan bin assignment (PLAZA 5.0)

Identifier: 19.2.2.3.2.2
Parent bin: Protein homeostasis > ubiquitin-proteasome system > ubiquitin-fold protein conjugation > RUB/NEDD8 conjugation (neddylation) > RUB activating E1 heterodimer

Genes assigned to this bin (1):
- Actinidia27265
